Phosphatidylglycerol biosynthesis in Rhodotorula diobovata

Class: Phospholipid metabolism. Proteins placed by automatic annotation (unreviewed entries).

Sub-pathway: phosphatidylglycerol from CDP-diacylglycerol
Step 1 of 2: CDP-diacylglycerol--glycerol-3-phosphate 1-phosphatidyltransferase (EC 2.7.8.5). Genes: DMC30DRAFT_346861 (A0A5C5G484)
  a CDP-1,2-diacyl-sn-glycerol + sn-glycerol 3-phosphate = a 1,2-diacyl-sn-glycero-3-phospho-(1'-sn-glycero-3'-phosphate) + CMP + H(+) [RHEA:12593]
